DTDP-L-rhamnose biosynthesis in Chimaeribacter coloradensis

Class: Carbohydrate biosynthesis. Proteins placed by automatic annotation (unreviewed entries).

Member: dTDP-4-dehydrorhamnose 3,5-epimerase (EC 5.1.3.13). Genes: rfbC (CYR32_09470, A0A2N5E4R0)
  dTDP-4-dehydro-6-deoxy-alpha-D-glucose = dTDP-4-dehydro-beta-L-rhamnose [RHEA:16969]
Member: dTDP-4-dehydrorhamnose reductase (EC 1.1.1.133). Genes: rfbD (CYR32_09465, A0A2N5E4S8)
  dTDP-beta-L-rhamnose + NADP(+) = dTDP-4-dehydro-beta-L-rhamnose + NADPH + H(+) [RHEA:21796]
